Organism: Glycine max
Source: MapMan bin assignment (MapMan store resource 533)

Genes assigned to this bin (2):
- LOC100779210 (acetolactate synthase small subunit 2, chloroplastic)
- LOC100810297 (acetolactate synthase small subunit 2, chloroplastic)

MapMan bin: Amino acid metabolism > pyruvate group amino acid biosynthesis > pyruvate-derived amino acids > acetolactate synthase complex > regulatory subunit
Identifier: 4.3.2.1.2
Parent bin: Amino acid metabolism > pyruvate group amino acid biosynthesis > pyruvate-derived amino acids > acetolactate synthase complex
